Polar auxin transport

Organism: Cicer arietinum
Source: Plant Reactome R-CAR-8858053; GO: auxin polar transport (GO:0009926)

Inferred computationally, by protein orthology, from the curated rice pathway; names of forms and residue numbers follow that pathway's proteins.

Part of: Auxin transport; Root gravitropism

Steps (the source gives no order; links and order are inferred where one step's product is used by another):

Step 1. Auxin efflux transport (plasma membrane)
Inputs: IAA(-) [cytosol]
Outputs: IAA(-) [periplasmic space]
Catalysed by: (PIN) Auxin efflux transporter [plasma membrane], auxin efflux transmembrane transporter activity
Where:
  IAA(-) = indole-3-acetate
  (PIN) Auxin efflux transporter = any of Homologues of PIN1d, Homologues of PIN8
  Homologues of PIN1d = any of Ca_16811, Ca_15089, Ca_03207, Ca_06494, Ca_07158, Ca_10344
  Homologues of PIN8 = any of Ca_10538, Ca_20684
Followed by: step 2

Step 2. Auxin influx transport (plasma membrane)
Inputs: IAA(-) [periplasmic space]
Outputs: IAA(-) [cytosol]
Catalysed by: Homologues of YSL15 [plasma membrane], iron-nicotianamine transmembrane transporter activity
Where:
  Homologues of YSL15 = any of Ca_04020, Ca_14886
Followed by: step 1

Members (10): Ca_03207, Ca_04020, Ca_06494, Ca_07158, Ca_10344, Ca_10538, Ca_14886, Ca_15089, Ca_16811, Ca_20684